Lactobacillus melliventris strain Hma8 (Tjmoutinho/Lactobacillus): Sphingolipid metabolism
Organism: Lactobacillus melliventris
5 reactions and 5 genes.
The model file names no subsystems; reactions are grouped by the subsystem or pathway that their identifiers have in BiGG, VMH, KEGG or MetaCyc, so a group may be only a fragment of its pathway.

reaction | equation | compartment | EC | gene rule | PMID
rxn11567_c: beta-D-Galactosyl-1,4-beta-D-glucosylceramide galactohydrolase | H2O + LacCer <-> Galactose + Glucocerebroside | cytosol | 3.2.1.23 | 1218507_._3_._peg_._913 | -
rxn11587_c: Digalactosylceramide galactohydrolase | H2O + Digalactosylceramide <-> Galactose + Cerebroside | cytosol | 3.2.1.22 | 1218507_._3_._peg_._327 | -
rxn02821_c: Acylneuraminyl hydrolase | Neu5Ac + Cerebroside <-> H2O + GM4 | cytosol | 3.2.1.18 | 1218507_._3_._peg_._173 or 1218507_._3_._peg_._176 | -
rxn02409_c: beta-D-Galactosyl-1,4-beta-D-glucosylceramide galactohydrolase | H2O + LacCer <-> beta D-Galactose + Glucocerebroside | cytosol | 3.2.1.23 | 1218507_._3_._peg_._913 | -
rxn01844_c: Sphingomyelin cholinephosphohydrolase | H2O + Sphingomyelin <-> H+ + Ceramide + Phosphocholine | cytosol | 3.1.4.12 | 1218507_._3_._peg_._1021 | -